Organism: Glycine max
Source: MapMan bin assignment (PLAZA 5.0)

Genes assigned to this bin (2):
- LOC100807997 (dihydrodipicolinate reductase 2, chloroplastic-like)
- LOC100819889 (4-hydroxy-tetrahydrodipicolinate reductase 2, chloroplastic)

MapMan bin: Amino acid metabolism > biosynthesis > aspartate family > aspartate-derived amino acids > lysine > hydroxy-tetrahydrodihydrodipicolinate reductase
Identifier: 4.1.2.2.3.2
Parent bin: Amino acid metabolism > biosynthesis > aspartate family > aspartate-derived amino acids > lysine
